GMP biosynthesis in Pseudoselenomonas caprae

Class: Purine metabolism. Proteins placed by automatic annotation (unreviewed entries).

Sub-pathway: GMP from XMP (L-Gln route)
Step 1 of 1: GMP synthase (glutamine-hydrolyzing) (EC 6.3.5.2). Genes: guaA (FZ041_08605, A0A5D6WLI8)
  XMP + L-glutamine + ATP + H2O = GMP + L-glutamate + AMP + diphosphate + 2 H(+) [RHEA:11680]
